Organism: Salinibacterium UTAS2018, genome GCF_004118935.1 (Actinomycetota); 9 of 10 orthologous groups of one pathway present.

- PyrB, Asparta (COG0540; Hte carbamoyltransferase, catalytic subunit): ESZ53_RS02950 (WP_129071467.1, 315 aa)
- AllB, Dihydroorotase (COG0044; EC 3.5.2.3): ESZ53_RS02945 (WP_129071466.1, 441 aa), ESZ53_RS08835 (WP_129072488.1, 487 aa)
  (S)-dihydroorotate + H2O = N-carbamoyl-L-aspartate + H(+)
- PyrD, Dihydroorotate dehydrogenase (COG0167; EC 1.3.5.2): ESZ53_RS02100 (WP_129071322.1, 343 aa)
  (S)-dihydroorotate + a quinone = orotate + a quinol
- PyrE, Orotate phosphoribosyltransferase (COG0461; EC 2.4.2.10): ESZ53_RS08690 (WP_129072461.1, 183 aa)
  orotidine 5'-phosphate + diphosphate = orotate + 5-phospho-alpha-D-ribose 1-diphosphate
- PyrF, Orotidine-5'-phosphate decarboxylase (COG0284; EC 4.1.1.23): ESZ53_RS02925 (WP_129071462.1, 280 aa)
  orotidine 5'-phosphate + H(+) = UMP + CO2
- Adk, Adenylate kinase (COG0563; EC 2.7.4.3): ESZ53_RS07100 (WP_129072189.1, 199 aa)
  AMP + ATP = 2 ADP
- PyrH, Uridylate kinase (COG0528; EC 2.7.4.22): ESZ53_RS04815 (WP_129071785.1, 237 aa)
  UMP + ATP = UDP + ADP
- Ndk, Nucleoside diphosphate kinase (COG0105; EC 2.7.4.6): ESZ53_RS04065 (WP_009772535.1, 138 aa)
  (1) a ribonucleoside 5'-diphosphate + ATP = a ribonucleoside 5'-triphosphate + ADP. (2) a 2'-deoxyribonucleoside 5'-diphosphate + ATP = a 2'-deoxyribonucleoside 5'-triphosphate + ADP
- PyrG, CTP synthase (UTP-ammonia lyase) (COG0504; EC 6.3.4.2): ESZ53_RS01225 (WP_197132696.1, 566 aa)
  UTP + L-glutamine + ATP + H2O = CTP + L-glutamate + ADP + phosphate + 2 H(+)
Not found in this genome: PyrC (COG0418)

Pathway or system: Pyrimidine biosynthesis.
